Organism: Billgrantia endophytica. Proteins placed by automatic annotation (unreviewed entries).

Sub-pathway: UMP from uracil
Step 1 of 1: uracil phosphoribosyltransferase (EC 2.4.2.9). Genes: upp (C1H69_20790, A0A2N7TWW7)
  UMP + diphosphate = 5-phospho-alpha-D-ribose 1-diphosphate + uracil [RHEA:13017]

Pathway: UMP biosynthesis via salvage pathway (pyrimidine metabolism) in Billgrantia endophytica.
